L-proline biosynthesis in Campylobacter rectus RM3267

Class: Amino-acid biosynthesis. Proteins placed by automatic annotation (unreviewed entries).

Sub-pathway: L-glutamate 5-semialdehyde from L-glutamate
Step 1 of 2: glutamate 5-kinase (EC 2.7.2.11). Genes: proB (CAMRE0001_1413, B9D094)
  L-glutamate + ATP = L-glutamyl 5-phosphate + ADP [RHEA:14877]
Step 2 of 2: glutamate-5-semialdehyde dehydrogenase (EC 1.2.1.41). Genes: proA (CAMRE0001_1409, B9D090)
  L-glutamate 5-semialdehyde + phosphate + NADP(+) = L-glutamyl 5-phosphate + NADPH + H(+) [RHEA:19541]

Sub-pathway: L-proline from L-glutamate 5-semialdehyde
Step 1 of 1: pyrroline-5-carboxylate reductase (EC 1.5.1.2). Genes: proC (CAMRE0001_1402, B9D086)
  L-proline + NAD(+) = (S)-1-pyrroline-5-carboxylate + NADH + 2 H(+) [RHEA:14105]
  L-proline + NADP(+) = (S)-1-pyrroline-5-carboxylate + NADPH + 2 H(+) [RHEA:14109]
